A KEGG organism pathway
Organism: Brachybacterium sp. SGAir0954 (Prokaryotes > Bacteria > Actinomycetota > Brachybacterium)
Genes are placed on KEGG's reference pathway by orthology. The organism may not use every step.

## Genes
  C1N80_11820: DEDD exnuclease domain-containing protein [K02342; EC 2.7.7.7]
  C1N80_14570: DNA polymerase III subunit epsilon [K02342; EC 2.7.7.7]
  C1N80_00585: exonuclease [K02342; EC 2.7.7.7]
  C1N80_13340: DNA polymerase III subunit alpha [K02337; EC 2.7.7.7]
  C1N80_04640: DNA polymerase III subunit gamma and tau [K02343; EC 2.7.7.7]
  C1N80_05665: DNA polymerase III subunit delta' [K02341; EC 2.7.7.7]
  holA (C1N80_10350): DNA polymerase III subunit delta [K02340; EC 2.7.7.7]
  C1N80_02785: DNA polymerase III subunit beta [K02338; EC 2.7.7.7]
  dnaB (C1N80_01625): replicative DNA helicase [K02314; EC 5.6.2.3]
  C1N80_10550: DNA primase [K02316; EC 2.7.7.101]
  C1N80_06325: single-stranded DNA-binding protein [K03111]
  C1N80_02880: single-stranded DNA-binding protein [K03111]
  C1N80_09070: single-stranded DNA-binding protein [K03111]
  C1N80_14850: DUF4440 domain-containing protein [K03469; EC 3.1.26.4]
  C1N80_13790: ribonuclease HII [K03470; EC 3.1.26.4]
  C1N80_09395: DNA ligase (NAD(+)) LigA [K01972; EC 6.5.1.2]

The pathway described above: DNA replication - Brachybacterium sp. SGAir0954
KEGG pathway brr03030
Class: Genetic Information Processing > Replication and repair

A complex network of interacting proteins and enzymes is required for DNA replication. Generally, DNA replication follows a multistep enzymatic pathway. At the DNA replication fork, a DNA helicase (DnaB or MCM complex) precedes the DNA synthetic machinery and unwinds the duplex parental DNA in cooperation with the SSB or RPA. On the leading strand, replication occurs continuously in a 5 to 3 direction, whereas on the lagging strand, DNA replication occurs discontinuously by synthesis and joining of short Okazaki fragments. In prokaryotes, the leading strand replication apparatus consists of a DNA polymerase (pol III core), a sliding clamp (beta), and a clamp loader (gamma delta complex). The DNA primase (DnaG) is needed to form RNA primers. Normally, during replication of the lagging-strand DNA template, an RNA primer is removed either by an RNase H or by the 5 to 3 exonuclease activity of DNA pol I, and the DNA ligase joins the Okazaki fragments. In eukaryotes, three DNA polymerases (alpha, delta, and epsilon) have been identified. DNA primase forms a permanent complex with DNA polymerase alpha. PCNA and RFC function as a clamp and a clamp loader. FEN 1 and RNase H1 remove the RNA from the Okazaki fragments and DNA ligase I joins the DNA.
